Organism: Danionella cerebrum. Proteins placed by automatic annotation (unreviewed entries).

Sub-pathway: myo-inositol from D-glucose 6-phosphate
Step 2 of 2: inositol-phosphate phosphatase (EC 3.1.3.25). Genes: DNTS_004432 (A0A553R799)
  a myo-inositol phosphate + H2O = myo-inositol + phosphate [RHEA:24056]
Step 2 of 2: inositol-phosphate phosphatase (EC 3.1.3.25); D-galactose 1-phosphate phosphatase (EC 3.1.3.94). Genes: DNTS_026067 (A0A553Q2N2)
  a myo-inositol phosphate + H2O = myo-inositol + phosphate [RHEA:24056]
  alpha-D-galactose 1-phosphate + H2O = D-galactose + phosphate [RHEA:29315]
  1D-myo-inositol 5-phosphate + H2O = myo-inositol + phosphate [RHEA:44156]
  1D-myo-inositol 3-phosphate + H2O = myo-inositol + phosphate [RHEA:30739]
  1D-myo-inositol 2-phosphate + H2O = myo-inositol + phosphate [RHEA:44152]
  adenosine 2'-phosphate + H2O = adenosine + phosphate [RHEA:37343]
  alpha-D-glucose 1-phosphate + H2O = D-glucose + phosphate [RHEA:19933]
  glycerol 2-phosphate + H2O = glycerol + phosphate [RHEA:13105]
  1D-myo-inositol 1-phosphate + H2O = myo-inositol + phosphate [RHEA:27670]
  1D-myo-inositol 4-phosphate + H2O = myo-inositol + phosphate [RHEA:30735]
  1D-myo-inositol 6-phosphate + H2O = myo-inositol + phosphate [RHEA:44160]
  D-glucose 6-phosphate + H2O = D-glucose + phosphate [RHEA:16689]
  scyllo-inositol 1-phosphate + H2O = scyllo-inositol + phosphate [RHEA:82131]
  beta-D-fructose 1-phosphate + H2O = D-fructose + phosphate [RHEA:35603]

Pathway: myo-inositol biosynthesis (polyol metabolism) in Danionella cerebrum.
